# Valine, leucine and isoleucine degradation - Granulicella mallensis
KEGG pathway gma00280
Organism: Granulicella mallensis (Prokaryotes > Bacteria > Acidobacteriota > Granulicella)
Projected from a reference pathway through KEGG orthologs, so not all of it need apply to this organism.
Class: Metabolism > Amino acid metabolism

## Leucine degradation, leucine => acetoacetate + acetyl-CoA (module M00036, partly present)
1) L-Leucine <=> 4-Methyl-2-oxopentanoate. L-Leucine + 2-Oxoglutarate <=> 4-Methyl-2-oxopentanoate + L-Glutamate (R01090, EC 2.6.1.42). Catalysed by branched-chain amino acid aminotransferase: AciX8_0599.
2) 4-Methyl-2-oxopentanoate + Enzyme N6-(lipoyl)lysine => [Dihydrolipoyllysine-residue (2-methylpropanoyl)transferase] S-(3-methylbutanoyl)dihydrolipoyllysine. 4-Methyl-2-oxopentanoate + Thiamin diphosphate <=> 3-Methyl-1-hydroxybutyl-ThPP + CO2 (R07601, EC 1.2.4.4). Catalysed by 2-oxoisovalerate dehydrogenase E1 component: AciX8_1322. Then: 3-Methyl-1-hydroxybutyl-ThPP + Enzyme N6-(lipoyl)lysine <=> [Dihydrolipoyllysine-residue (2-methylpropanoyl)transferase] S-(3-methylbutanoyl)dihydrolipoyllysine + Thiamin diphosphate (R07602, EC 1.2.4.4). Catalysed by 2-oxoisovalerate dehydrogenase E1 component: AciX8_1322.
3) [Dihydrolipoyllysine-residue (2-methylpropanoyl)transferase] S-(3-methylbutanoyl)dihydrolipoyllysine => 3-Methylbutanoyl-CoA + Enzyme N6-(dihydrolipoyl)lysine. Reaction R04097. No gene is listed for this step.
4) Enzyme N6-(dihydrolipoyl)lysine => Enzyme N6-(lipoyl)lysine. Enzyme N6-(dihydrolipoyl)lysine + NAD+ <=> Enzyme N6-(lipoyl)lysine + NADH + H+ (R07618, EC 1.8.1.4). Catalysed by dihydrolipoyl dehydrogenase: AciX8_4851.
5) From the product of step 3: 3-Methylbutanoyl-CoA => 3-Methylcrotonyl-CoA. Reaction R04095. No gene is listed for this step.
6) 3-Methylcrotonyl-CoA => 3-Methylglutaconyl-CoA. ATP + 3-Methylcrotonyl-CoA + HCO3- <=> ADP + Orthophosphate + 3-Methylglutaconyl-CoA (R04138, EC 6.4.1.4). Catalysed by 3-methylcrotonyl-CoA carboxylase beta subunit: AciX8_3841.
7) 3-Methylglutaconyl-CoA <=> (S)-3-Hydroxy-3-methylglutaryl-CoA. (S)-3-Hydroxy-3-methylglutaryl-CoA <=> 3-Methylglutaconyl-CoA + H2O (R02085, EC 4.2.1.18). Catalysed by methylglutaconyl-CoA hydratase: AciX8_3839.
8) (S)-3-Hydroxy-3-methylglutaryl-CoA => Acetoacetate. (S)-3-Hydroxy-3-methylglutaryl-CoA <=> Acetyl-CoA + Acetoacetate (R01360, EC 4.1.3.4). Catalysed by hydroxymethylglutaryl-CoA lyase: AciX8_3840.

## Further reactions
  (S)-Methylmalonyl-CoA <=> (R)-Methylmalonyl-CoA. (R)-Methylmalonyl-CoA <=> (S)-Methylmalonyl-CoA (R02765, EC 5.1.99.1). Catalysed by methylmalonyl-CoA/ethylmalonyl-CoA epimerase: AciX8_4138.
  3-Methyl-2-oxobutanoic acid + Thiamin diphosphate => 2-Methyl-1-hydroxypropyl-ThPP. 3-Methyl-2-oxobutanoic acid + Thiamin diphosphate <=> 2-Methyl-1-hydroxypropyl-ThPP + CO2 (R07599, EC 1.2.4.4). Catalysed by 2-oxoisovalerate dehydrogenase E1 component: AciX8_1322.
  2-Methyl-1-hydroxypropyl-ThPP + Enzyme N6-(lipoyl)lysine <=> [Dihydrolipoyllysine-residue (2-methylpropanoyl)transferase] S-(2-methylpropanoyl)dihydrolipoyllysine + Thiamin diphosphate (R07600, EC 1.2.4.4). Catalysed by 2-oxoisovalerate dehydrogenase E1 component: AciX8_1322.
  (S)-3-Methyl-2-oxopentanoic acid + Thiamin diphosphate => 2-Methyl-1-hydroxybutyl-ThPP. (S)-3-Methyl-2-oxopentanoic acid + Thiamin diphosphate <=> 2-Methyl-1-hydroxybutyl-ThPP + CO2 (R07603, EC 1.2.4.4). Catalysed by 2-oxoisovalerate dehydrogenase E1 component: AciX8_1322.
  Enzyme N6-(lipoyl)lysine + 2-Methyl-1-hydroxybutyl-ThPP => [Dihydrolipoyllysine-residue (2-methylpropanoyl)transferase] S-(2-methylbutanoyl)dihydrolipoyllysine + Thiamin diphosphate. 2-Methyl-1-hydroxybutyl-ThPP + Enzyme N6-(lipoyl)lysine <=> [Dihydrolipoyllysine-residue (2-methylpropanoyl)transferase] S-(2-methylbutanoyl)dihydrolipoyllysine + Thiamin diphosphate (R07604, EC 1.2.4.4). Catalysed by 2-oxoisovalerate dehydrogenase E1 component: AciX8_1322.
  Acetyl-CoA <=> Acetoacetyl-CoA. 2 Acetyl-CoA <=> CoA + Acetoacetyl-CoA (R00238, EC 2.3.1.9). Catalysed by acetyl-CoA C-acetyltransferase: AciX8_1188.
  (S)-Methylmalonate semialdehyde => Methylmalonate. (S)-Methylmalonate semialdehyde + NAD+ + H2O <=> Methylmalonate + NADH + H+ (R03869, EC 1.2.1.3). Catalysed by aldehyde dehydrogenase (NAD+): AciX8_3408.
  Acetoacetate <=> Acetoacetyl-CoA. Succinyl-CoA + Acetoacetate <=> Succinate + Acetoacetyl-CoA (R00410, EC 2.8.3.5). Catalysed by 3-oxoacid CoA-transferase subunit A: AciX8_4800; 3-oxoacid CoA-transferase subunit B: AciX8_4801.
  L-Valine <=> 3-Methyl-2-oxobutanoic acid. L-Valine + 2-Oxoglutarate <=> 3-Methyl-2-oxobutanoic acid + L-Glutamate (R01214, EC 2.6.1.42). Catalysed by branched-chain amino acid aminotransferase: AciX8_0599.
  2-Methyl-3-oxopropanoate => Propanoyl-CoA. 2-Methyl-3-oxopropanoate + CoA + NAD+ <=> Propanoyl-CoA + CO2 + NADH + H+ (R00922, EC 1.2.1.27). Catalysed by malonate-semialdehyde dehydrogenase (acetylating) / methylmalonate-semialdehyde dehydrogenase: AciX8_1367.
  L-Isoleucine <=> (S)-3-Methyl-2-oxopentanoic acid. L-Isoleucine + 2-Oxoglutarate <=> (S)-3-Methyl-2-oxopentanoic acid + L-Glutamate (R02199, EC 2.6.1.42). Catalysed by branched-chain amino acid aminotransferase: AciX8_0599.

## Compounds on the reference map, across all species
Acetyl-CoA; Thiamin diphosphate; Succinyl-CoA; Propanoyl-CoA; L-Leucine; 3-Methyl-2-oxobutanoic acid; Acetoacetate; L-Valine; 4-Methyl-2-oxopentanoate; Acetoacetyl-CoA; 2-Methyl-3-oxopropanoate; (S)-3-Hydroxy-3-methylglutaryl-CoA; L-Isoleucine; 2-Methylpropanoyl-CoA; (S)-3-Methyl-2-oxopentanoic acid; (S)-Methylmalonyl-CoA; (R)-3-Amino-2-methylpropanoate; (R)-Methylmalonyl-CoA; Methylmalonate; 3-Methylbutanoyl-CoA; 3-Methylcrotonyl-CoA; 3-Methylglutaconyl-CoA; L-3-Aminoisobutanoate; 2-Methylacetoacetyl-CoA; 2-Methylbut-2-enoyl-CoA; 2-Methylprop-2-enoyl-CoA; (2S,3S)-3-Hydroxy-2-methylbutanoyl-CoA; Branched chain fatty acid; 3-Hydroxyisovaleryl-CoA; (S)-3-Hydroxyisobutyryl-CoA; (S)-3-Hydroxyisobutyrate; (S)-Methylmalonate semialdehyde; Enzyme N6-(lipoyl)lysine; Enzyme N6-(dihydrolipoyl)lysine; 3-Methyl-1-hydroxybutyl-ThPP; [Dihydrolipoyllysine-residue (2-methylpropanoyl)transferase] S-(3-methylbutanoyl)dihydrolipoyllysine; 2-Methyl-1-hydroxypropyl-ThPP; [Dihydrolipoyllysine-residue (2-methylpropanoyl)transferase] S-(2-methylpropanoyl)dihydrolipoyllysine; 2-Methyl-1-hydroxybutyl-ThPP; [Dihydrolipoyllysine-residue (2-methylpropanoyl)transferase] S-(2-methylbutanoyl)dihydrolipoyllysine; (S)-2-Methylbutanoyl-CoA; 3-Hydroxyisovalerate

## Related pathways
  Citrate cycle (TCA cycle); Pyrimidine metabolism; Valine, leucine and isoleucine biosynthesis; Propanoate metabolism; Terpenoid backbone biosynthesis
